Taurine and hypotaurine metabolism - Oxalobacter vibrioformis
KEGG pathway ovb00430
Organism: Oxalobacter vibrioformis (Prokaryotes > Bacteria > Betaproteobacteria > Oxalobacter)
Derived from the reference map by orthology, which does not show that the pathway is active here.
Only part of this genome's gene assignments is listed here.
Class: Metabolism > Metabolism of other amino acids

[Reactions]
  Acetyl phosphate <=> Acetate. ATP + Acetate <=> ADP + Acetyl phosphate (R00315, EC 2.7.2.1). Catalysed by acetate kinase: NB640_04620.
  Taurine => 5-L-Glutamyl-taurine. (5-L-Glutamyl)-peptide + Taurine <=> Peptide + 5-L-Glutamyl-taurine (R01687, EC 2.3.2.2). Catalysed by gamma-glutamyltranspeptidase / glutathione hydrolase: ggt (NB640_04400).
